Lysine biosynthesis in Octadecabacter antarcticus 307
Subsystem of Path2Models BMID000000142220, a genome-scale metabolic model of Octadecabacter antarcticus 307. It holds 15 reactions and 15 genes.
The model assigns no subsystems; reactions are grouped by the KEGG pathway of their KEGG reaction, so a group may be only a fragment of its pathway. Arrows are two-way because the pipeline did not curate directions.

- ATP + L-aspartate(1-) ⇌ 4-phosphonato-L-aspartic acid(2-) + ADP in the intracellular. ATP:L-aspartate 4-phosphotransferase (EC 2.7.2.4), encoded by OAN307_c38480.
- H(+) + 4-phosphonato-L-aspartic acid(2-) + NADPH ⇌ L-aspartate 4-semialdehyde + NADP(+) + phosphate in the intracellular. L-Aspartate-4-semialdehyde:NADP+ oxidoreductase (phosphorylating) (EC 1.2.1.11), encoded by OAN307_c04730.
- H(+) + NADH(2-) + L-aspartate 4-semialdehyde ⇌ L-homoserine zwitterion + NAD(+) in the intracellular. L-Homoserine:NAD+ oxidoreductase (EC 1.1.1.3), encoded by OAN307_c11200.
- H(+) + L-aspartate 4-semialdehyde + NADPH ⇌ L-homoserine zwitterion + NADP(+) in the intracellular. L-homoserine:NADP+ oxidoreductase (EC 1.1.1.3), encoded by OAN307_c11200.
- H(+) + NADPH + (S)-2,3-dihydrodipicolinate ⇌ (S)-2,3,4,5-tetrahydrodipicolinate(2-) + NADP(+) in the intracellular. 2,3,4,5-Tetrahydrodipicolinate:NADP+ oxidoreductase (EC 1.3.1.26), encoded by OAN307_c46160.
- H(+) + NADH(2-) + (S)-2,3-dihydrodipicolinate ⇌ (S)-2,3,4,5-tetrahydrodipicolinate(2-) + NAD(+) in the intracellular. 2,3,4,5-Tetrahydrodipicolinate:NAD+ oxidoreductase (EC 1.3.1.26), encoded by OAN307_c46160.
- H2O + (S)-2,3,4,5-tetrahydrodipicolinate(2-) + succinyl-CoA(5-) ⇌ CoA + L-2-succinylamino-6-oxoheptanedioate(3-) in the intracellular. Succinyl-CoA:2,3,4,5-tetrahydropyridine-2,6-dicarboxylate N-succinyltransferase (EC 2.3.1.117), encoded by OAN307_c04290.
- L-2-succinylamino-6-oxoheptanedioate(3-) + L-glutamate ⇌ N-(3-carboxylatopropionyl)-LL-2,6-diaminopimelate(2-) + 2-oxoglutarate in the intracellular. N-Succinyl-L-2,6-diaminoheptanedioate:2-oxoglutarate amino-transferase (EC 2.6.1.17), encoded by OAN307_c37280.
- succinate(2-) + (2S,6S)-2,6-diaminopimelic acid dizwitterion ⇌ N-(3-carboxylatopropionyl)-LL-2,6-diaminopimelate(2-) + H2O in the intracellular. N-Succinyl-LL-2,6-diaminoheptanedioate amidohydrolase (EC 3.5.1.18), encoded by OAN307_c04320 or OAN307_c38270.
- pyruvate + L-aspartate 4-semialdehyde ⇌ H(+) + H2O + (4S)-4-hydroxy-2,3,4,5-tetrahydro-(2S)-dipicolinate in the intracellular. L-aspartate-4-semialdehyde hydro-lyase [adding pyruvate and cyclizing; (2S,4S)-4-hydroxy-2,3,4,5-tetrahydrodipicolinate-forming] (EC 4.3.3.-, 4.3.3.7), encoded by OAN307_c05390 or OAN307_c24340.
- H(+) + UDP-N-acetylmuramoyl-L-alanyl-D-glutamyl-6-carboxy-L-lysyl-D-alanyl-D-alanine + ADP + phosphate ⇌ UDP-N-acetylmuramoyl-L-alanyl-D-gamma-glutamyl-meso-2,6-diaminoheptanedioate(4-) + ATP + D-alanyl-D-alanine in the intracellular. UDP-N-acetylmuramoyl-L-alanyl-D-glutamyl-meso-2,6-diaminoheptanedioate:D-alanyl-D-alanine ligase(ADP-forming) (EC 6.3.2.10, 6.3.2.15), encoded by OAN307_c11890.
- H(+) + UDP-N-acetylmuramoyl-L-alanyl-D-gamma-glutamyl-meso-2,6-diaminoheptanedioate(4-) + ADP + phosphate ⇌ ATP + meso-2,6-diaminopimelic acid dizwitterion + UDP-N-acetylmuramoyl-L-alanyl-D-glutamate(4-) in the intracellular. UDP-N-acetylmuramoyl-L-alanyl-D-glutamate:(L)-meso-2,6-diaminoheptanedioate gamma-ligase (ADP-forming) (EC 6.3.2.13), encoded by OAN307_c11880.
- (2S,6S)-2,6-diaminopimelic acid dizwitterion ⇌ meso-2,6-diaminopimelic acid dizwitterion in the intracellular. LL-2,6-Diaminoheptanedioate 2-epimerase (EC 5.1.1.7), encoded by OAN307_c01100.
- H(+) + meso-2,6-diaminopimelic acid dizwitterion ⇌ CO(2) + L-lysinium(1+) in the intracellular. meso-2,6-diaminoheptanedioate carboxy-lyase (L-lysine-forming) (EC 4.1.1.20), encoded by OAN307_c02120.
- H2O + but-1-ene-1,2,4-tricarboxylate ⇌ (2R)-homocitrate in the intracellular. 2-Hydroxybutane-1,2,4-tricarboxylate hydro-lyase (EC 4.2.1.114, 4.2.1.36, 4.2.1.79), encoded by OAN307_c21730.